Galactose metabolism in Acinetobacter celticus

Class: Carbohydrate metabolism. Proteins placed by automatic annotation (unreviewed entries).

Member: UDP-glucose 4-epimerase (EC 5.1.3.2). Genes: BBP83_01970 (A0A1C3D0U6)
  UDP-alpha-D-glucose = UDP-alpha-D-galactose [RHEA:22168]
